Organism: Lentzea guizhouensis DHS C013, genome GCF_001701025.1 (Actinomycetota); 7 of 8 orthologous groups of one pathway present.

- UbiE, Ubiquinone/menaquinone biosynthesis C-methylase UbiE/MenG (COG2226): BBK82_RS01435 (WP_065913354.1, 262 aa), BBK82_RS02305 (WP_065913492.1, 254 aa), BBK82_RS05270 (WP_065913988.1, 206 aa), BBK82_RS05410 (WP_065914010.1, 305 aa), BBK82_RS07955 (WP_065914418.1, 279 aa), BBK82_RS10950 (WP_065914908.1, 261 aa), BBK82_RS12485 (WP_065915163.1, 250 aa), BBK82_RS13205 (WP_065921025.1, 246 aa), BBK82_RS17100 (WP_065915902.1, 236 aa), BBK82_RS17400 (WP_065921147.1, 256 aa), BBK82_RS18755 (WP_237048256.1, 207 aa), BBK82_RS21135 (WP_065916549.1, 318 aa), BBK82_RS21270 (WP_065916575.1, 235 aa), BBK82_RS22110 (WP_065916708.1, 247 aa), BBK82_RS22830 (WP_065921276.1, 223 aa), BBK82_RS24050 (WP_065917025.1, 277 aa), BBK82_RS24315 (WP_065917072.1, 209 aa), BBK82_RS24755 (WP_065917142.1, 206 aa), BBK82_RS26975 (WP_065917517.1, 236 aa), BBK82_RS27150 (WP_065917545.1, 212 aa), BBK82_RS28640 (WP_065917768.1, 246 aa), BBK82_RS29280 (WP_237047641.1, 327 aa), BBK82_RS30135 (WP_065918012.1, 308 aa), BBK82_RS30180 (WP_065918019.1, 268 aa), BBK82_RS30780 (WP_065918113.1, 282 aa), BBK82_RS31190 (WP_065918192.1, 201 aa), BBK82_RS31210 (WP_065921482.1, 251 aa), BBK82_RS33190 (WP_065918509.1, 230 aa), BBK82_RS35530 (WP_065918869.1, 231 aa), BBK82_RS36705 (WP_065919055.1, 240 aa), BBK82_RS38905 (WP_065919407.1, 268 aa), BBK82_RS41645 (WP_065919834.1, 276 aa), BBK82_RS41840 (WP_065919862.1, 267 aa), BBK82_RS43265 (WP_065920093.1, 300 aa), BBK82_RS44270 (WP_065920248.1, 230 aa), BBK82_RS44760 (WP_237047932.1, 177 aa), BBK82_RS44940 (WP_065921876.1, 247 aa), BBK82_RS46315 (WP_065920585.1, 232 aa), BBK82_RS52045 (WP_065919298.1, 140 aa)
- CypX, Cytochrome P450 (COG2124; EC 1.14.14.46): BBK82_RS00230 (WP_065913157.1, 453 aa), BBK82_RS00325 (WP_065913174.1, 404 aa), BBK82_RS01290 (WP_154696982.1, 318 aa), BBK82_RS01805 (WP_237048001.1, 373 aa), BBK82_RS02540 (WP_065913531.1, 410 aa), BBK82_RS02560 (WP_065913534.1, 415 aa), BBK82_RS02575 (WP_065913537.1, 401 aa), BBK82_RS02695 (WP_065913558.1, 398 aa), BBK82_RS02940 (WP_065920788.1, 400 aa), BBK82_RS02975 (WP_083267756.1, 398 aa), BBK82_RS04405 (WP_065920808.1, 396 aa), BBK82_RS05670 (WP_065914051.1, 398 aa), BBK82_RS05845 (WP_065914082.1, 350 aa), BBK82_RS07585 (WP_065914369.1, 98 aa), BBK82_RS09060 (WP_065920926.1, 437 aa), BBK82_RS09080 (WP_065920928.1, 434 aa), BBK82_RS10320 (WP_065914801.1, 422 aa), BBK82_RS14070 (WP_065915426.1, 395 aa), BBK82_RS22160 (WP_065916716.1, 376 aa), BBK82_RS22365 (WP_218920647.1, 353 aa), BBK82_RS22805 (WP_065916819.1, 416 aa), BBK82_RS23115 (WP_065916866.1, 401 aa), BBK82_RS27255 (WP_065917558.1, 429 aa), BBK82_RS28400 (WP_083268204.1, 439 aa), BBK82_RS30905 (WP_065918137.1, 405 aa), BBK82_RS30945 (WP_065918145.1, 395 aa), BBK82_RS32925 (WP_065918466.1, 395 aa), BBK82_RS33850 (WP_065918615.1, 404 aa), BBK82_RS35650 (WP_237047744.1, 406 aa), BBK82_RS35880 (WP_237047749.1, 424 aa), BBK82_RS35895 (WP_065918928.1, 382 aa), BBK82_RS35910 (WP_154697698.1, 421 aa), BBK82_RS38815 (WP_154697764.1, 408 aa), BBK82_RS40050 (WP_065919586.1, 404 aa), BBK82_RS40245 (WP_065919615.1, 415 aa), BBK82_RS41590 (WP_065919826.1, 411 aa), BBK82_RS41630 (WP_237047870.1, 357 aa), BBK82_RS41640 (WP_218920502.1, 405 aa), BBK82_RS41955 (WP_065919881.1, 386 aa), BBK82_RS44320 (WP_065920256.1, 383 aa), BBK82_RS47105 (WP_065920699.1, 391 aa), BBK82_RS47135 (WP_065921947.1, 394 aa), BBK82_RS51570 (WP_065915445.1, 244 aa)
- BioF, 7-keto-8-aminopelargonate synthetase (COG0156; EC 2.3.1.47): BBK82_RS14745 (WP_065915531.1, 392 aa), BBK82_RS22360 (WP_237048314.1, 397 aa), BBK82_RS35705 (WP_154697690.1, 423 aa)
- BioA, Adenosylmethionine-8-amino-7-oxononanoate aminotransferase (COG0161; EC 2.6.1.62): BBK82_RS23120 (WP_237048417.1, 400 aa)
- BioD, Dethiobiotin synthetase (COG0132; EC 6.3.3.3): BBK82_RS23130 (WP_065916869.1, 239 aa)
- BioB, Biotin synthase (COG0502; EC 2.8.1.6): BBK82_RS23135 (WP_065916870.1, 338 aa)
- BirA2, Biotin-protein ligase (COG0340; EC 6.3.4.15): BBK82_RS18940 (WP_065916190.1, 266 aa)
Not found in this genome: BioW (COG1424)

Pathway or system: Biotin biosynthesis.
